A KEGG organism pathway
Organism: Paralcaligenes sp. KSB-10 (Prokaryotes > Bacteria > Betaproteobacteria > Paralcaligenes)
The steps and any description are KEGG's general ones. This genome's genes are matched to them by orthology.

Reactions
- L-Asparagine => L-Aspartate. L-Asparagine + H2O <=> L-Aspartate + Ammonia (R00485, EC 3.5.1.1). Catalysed by L-asparaginase: LSG25_10185, LSG25_12645; L-asparaginase / beta-aspartyl-peptidase: LSG25_17950.
- 3-Cyano-L-alanine => gamma-Glutamyl-beta-cyanoalanine. 3-Cyano-L-alanine + L-Glutamate <=> gamma-Glutamyl-beta-cyanoalanine + H2O (R03970, EC 2.3.2.2). Catalysed by gamma-glutamyltranspeptidase / glutathione hydrolase: LSG25_05785, ggt (LSG25_10555), LSG25_13330, LSG25_00615, LSG25_05755.
- 3-Aminopropiononitrile => gamma-Glutamyl-beta-aminopropiononitrile. 3-Aminopropiononitrile + L-Glutamate <=> gamma-Glutamyl-beta-aminopropiononitrile + H2O (R03971, EC 2.3.2.2). Catalysed by gamma-glutamyltranspeptidase / glutathione hydrolase: LSG25_05785, ggt, LSG25_13330, LSG25_00615, LSG25_05755.
- Glycine <=> L-Serine. 5,10-Methylenetetrahydrofolate + Glycine + H2O <=> Tetrahydrofolate + L-Serine (R00945, EC 2.1.2.1). Catalysed by glycine hydroxymethyltransferase: LSG25_11765.

Name of this pathway: Cyanoamino acid metabolism - Paralcaligenes sp. KSB-10
KEGG pathway park00460
Class: Metabolism > Metabolism of other amino acids
